Organism: Cucumis sativus
Source: MapMan bin assignment (MapMan store resource 536)

Genes assigned to this bin (1):
- csav3_3g009780

MapMan bin: Amino acid metabolism > shikimate group amino acid biosynthesis > shikimate pathway > 5-enolpyruvyl-shikimate 3-phosphate (EPSP) synthase
Identifier: 4.5.1.5
Parent bin: Amino acid metabolism > shikimate group amino acid biosynthesis > shikimate pathway
